Pathway: Integrin signaling - Ochotona curzoniae (black-lipped pika)
KEGG pathway ocz04518
Organism: Ochotona curzoniae (black-lipped pika) (Eukaryotes > Animals > Mammals > Lagomorpha)
Genes are placed on KEGG's reference pathway by orthology. The organism may not use every step.

Interactions and regulation (reference wiring, genes placed by orthology)
- LAMC3 group (LAMC3, LAMA2, LAMA1, LAMA3, LAMA5, LAMA4, LAMB1, LAMB2, LAMB3, LAMC1) activates the complex of ITGB1 + ITGA3.
- VCAM1 activates the complex of ITGA9 + ITGB1.
- FN1 activates the complex of ITGB1 + ITGA5.
- FN1 activates the complex of ITGAV + ITGB1.
- COL1A2 group (COL1A2, COL1A1, COL2A1, COL4A4, COL4A3, COL4A1, COL4A2, COL4A5, COL4A6, COL6A6, COL6A5, COL6A3, COL6A2, COL6A1, COL9A2, COL9A1, COL9A3, 121168088 [COL4A]) activates the complex of ITGB1 + ITGA1.
- LAMC3 group activates the complex of ITGB1 + ITGA1.
- COL1A2 group activates the complex of ITGA2 + ITGB1.
- LAMC3 group activates the complex of ITGA2 + ITGB1.
- CHAD activates the complex of ITGA2 + ITGB1.
- RELN/121166947 [RELN] activates the complex of ITGB1 + ITGA3.
- THBS2 group (THBS2, THBS4, COMP, THBS3, THBS1) activates the complex of ITGB1 + ITGA3.
- LAMC3 group activates the complex of ITGB1 + ITGA6.
- TNC group (TNC, TNN, TNR, TNXB) activates the complex of ITGA9 + ITGB1.
- VCAM1 activates the complex of ITGB1 + ITGA4.
- ICAM4 activates the complex of ITGB1 + ITGA4.
- MADCAM1 activates the complex of ITGB1 + ITGA4.
- CDH1 activates the complex of ITGAE + ITGB7.
- ICAM1 group (ICAM1, ICAM3, ICAM4, 121162481 [ICAM2], 121162486 [ICAM2]) activates the complex of ITGAL + ITGB2/121167174 [ITGB2].
- C3 activates the complex of ITGAM + ITGB2/121167174 [ITGB2].
- ICAM1/ICAM4 activates the complex of ITGAM + ITGB2/121167174 [ITGB2].
- FGA/FGB/FGG activates the complex of ITGAM + ITGB2/121167174 [ITGB2].
- FN1 activates the complex of ITGA8 + ITGB1.
- VTN activates the complex of ITGA8 + ITGB1.
- TNC group activates the complex of ITGA8 + ITGB1.
- FBN1 activates the complex of ITGB1 + ITGA5.
- DSPP activates the complex of ITGB1 + ITGA5.
- THBS2 group activates the complex of ITGB1 + ITGA5.
- VTN activates the complex of ITGAV + ITGB1.
- VTN activates the complex of ITGAV + ITGB3.
- FN1 activates the complex of ITGAV + ITGB3.
- VWF activates the complex of ITGAV + ITGB3.
- COL1A2 group activates the complex of ITGA10 + ITGB1.
- COL1A2 group activates the complex of ITGA11 + ITGB1.
- LAMC3 group activates the complex of ITGB1 + ITGA7.
- LAMC3 group activates the complex of ITGA6 + ITGB4.
- FN1 activates the complex of ITGA4 + ITGB7.
- FN1 activates the complex of ITGB1 + ITGA4.
- THBS2 group activates the complex of ITGB1 + ITGA4.
- MADCAM1 activates the complex of ITGA4 + ITGB7.
- VCAM1 activates the complex of ITGA4 + ITGB7.
- C3 activates the complex of ITGAX + ITGB2/121167174 [ITGB2].
- ICAM1/ICAM4 activates the complex of ITGAX + ITGB2/121167174 [ITGB2].
- FGA/FGB/FGG activates the complex of ITGAX + ITGB2/121167174 [ITGB2].
- ICAM3 activates ITGB2/121167174 [ITGB2].
- VCAM1 activates ITGB2/121167174 [ITGB2].
- FGA/FGB/FGG activates ITGB2/121167174 [ITGB2].
- The complex of NPNT + FREM1/FREM2 + FRAS1 activates the complex of ITGA8 + ITGB1.
- FN1 activates the complex of ITGA2B + ITGB3.
- VWF activates the complex of ITGA2B + ITGB3.
- THBS2 group activates the complex of ITGA2B + ITGB3.
- FGA/FGB/FGG activates the complex of ITGA2B + ITGB3.
- THBS2 group activates the complex of ITGAV + ITGB3.
- VTN activates the complex of ITGAV + ITGB5/121167264 [ITGB5].
- IBSP activates the complex of ITGAV + ITGB5/121167264 [ITGB5].
- DMP1 activates the complex of ITGAV + ITGB3.
- FGA/FGB/FGG activates the complex of ITGAV + ITGB3.
- TGFB1/121153777 [TGFB1] activates the complex of ITGAV + ITGB5/121167264 [ITGB5].
- FN1 activates ITGB2/121167174 [ITGB2].
- VTN activates the complex of ITGA2B + ITGB3.
- FN1 activates the complex of ITGB6 + ITGAV.
- TNC group activates the complex of ITGB6 + ITGAV.
- FN1 activates the complex of ITGB8 + ITGAV.
- DSPP activates the complex of ITGB6 + ITGAV.
- TGFB1/121153777 [TGFB1] activates the complex of ITGB6 + ITGAV.
- TGFB1/121153777 [TGFB1] activates the complex of ITGB8 + ITGAV.
- CHAD group (LAMC3, CHAD, COL1A2, COL1A1, COL2A1, COL4A4, COL4A3, COL4A1, COL4A2, COL4A5, COL4A6, COL6A6, COL6A5, COL6A3, COL6A2, COL6A1, COL9A2, COL9A1, COL9A3, THBS2, THBS4, COMP, THBS3, FREM1, FREM2, DMP1, DSPP, FBN1, FGA, FGB, FGG, FN1, NPNT, LAMA2, LAMA1, TNC, TNN, TNR, TNXB, IBSP, ICAM1, ICAM3, ICAM4, LAMA3, LAMA5, LAMA4, LAMB1, LAMB2, LAMB3, LAMC1, RELN, TGFB1, THBS1, C3, VCAM1, VTN, VWF, FRAS1, MADCAM1, CDH1, 121168088 [COL4A], 121162481 [ICAM2], 121162486 [ICAM2], 121166947 [RELN], 121153777 [TGFB1]) activates the complex of ITGB1 group (ITGB1, ITGB2, ITGB3, ITGB4, ITGB5, ITGB6, ITGB7, ITGB8, 121167174 [ITGB2], 121167264 [ITGB5]) + ITGA11 group (ITGA11, ITGA6, ITGA1, ITGA2, ITGA2B, ITGA3, ITGA4, ITGA5, ITGA7, ITGA9, ITGAE, ITGAL, ITGAM, ITGAV, ITGAX, ITGA10, ITGA8).
- The complex of ITGB1 group + ITGA11 group activates 121152510 [FLNA], TLN1/TLN2, VCL, PXN, ACTN1/ACTN4, FERMT3, the complex of PARVB/PARVG/PARVA + LIMS2/LIMS1 + ILK and SRC.
- PXN activates ACTG1/ACTB.
- VCL activates ACTG1/ACTB.
- TLN1/TLN2 activates ACTG1/ACTB.
- 121152510 [FLNA] activates ACTG1/ACTB.
- The complex of PARVB/PARVG/PARVA + LIMS2/LIMS1 + ILK activates ACTG1/ACTB and ARHGEF6.
- ARHGEF6 activates RAC1/RAC2/RAC3 and CDC42.
- CDC42 indirectly activates ACTG1/ACTB.
- RAC1/RAC2/RAC3 indirectly activates ACTG1/ACTB.
- ACTN1/ACTN4 activates ACTG1/ACTB.
- SRC activates PIK3R1 group (PIK3R1, PIK3R2, PIK3CD, PIK3CA, PIK3CB, 121154758 [PIK3R1_2_3]).
- PIK3R1 group indirectly activates AKT3/AKT1/AKT2.
- AKT3/AKT1/AKT2 activates MTOR by phosphorylation.
- ILK inhibits GSK3B by phosphorylation.
- ILK activates AKT3/AKT1/AKT2 by phosphorylation.
- GSK3B inhibits CTNNB1 by phosphorylation.
- CTNNB1 indirectly activates CCND1/CCND2/CCND3.
- EGF group (EGF, VEGFC, VEGFD, HGF, IGF1, PDGFA, PDGFB, PGF, PDGFC, PDGFD, VEGFA, VEGFB, 121158611 [VEGFA], 121159253 [VEGFB]) activates EGFR group (EGFR, ERBB2, FLT1, FLT4, IGF1R, KDR, MET, PDGFRA, PDGFRB, 121170118 [FLT1]).

Genes
- PIK3CD (121161475): phosphatidylinositol 4,5-bisphosphate 3-kinase catalytic subunit delta isoform isoform X1 [K00922; EC 2.7.1.153]
- PIK3CA (121171187): phosphatidylinositol 4,5-bisphosphate 3-kinase catalytic subunit alpha isoform isoform X1 [K00922; EC 2.7.1.153]
- PIK3CB (121172364): phosphatidylinositol 4,5-bisphosphate 3-kinase catalytic subunit beta isoform [K00922; EC 2.7.1.153]
- CTNNB1 (121165615): catenin beta 1 [K02105]
- 121154758: phosphatidylinositol 3-kinase regulatory subunit gamma isoform X1 [K02649]
- PIK3R1 (121155633): phosphatidylinositol 3-kinase regulatory subunit alpha isoform X1 [K02649]
- PIK3R2 (121163290): phosphatidylinositol 3-kinase regulatory subunit beta [K02649]
- GSK3B (121171149): glycogen synthase kinase 3 beta [K03083; EC 2.7.11.26]
- VWF (121155572): (RefSeq) von Willebrand factor isoform X1 [K03900]
- FGA (121147445): (RefSeq) fibrinogen alpha chain [K03903]
- FGB (121147133): (RefSeq) fibrinogen beta chain isoform X1 [K03904]
- FGG (121147193): (RefSeq) fibrinogen gamma chain [K03905]
- C3 (121163258): (RefSeq) complement C3 [K03990]
- EGF (121147500): pro-epidermal growth factor [K04357]
- PDGFA (121162743): platelet-derived growth factor subunit A isoform X1 [K04359]
- EGFR (121145630): epidermal growth factor receptor isoform X1 [K04361; EC 2.7.10.1]
- PDGFRA (121147270): platelet-derived growth factor receptor alpha [K04363; EC 2.7.10.1]
- RAC1 (121162778): (RefSeq) ras-related C3 botulinum toxin substrate 1 isoform X1 [K04392]
- CDC42 (121156011): (RefSeq) cell division control protein 42 homolog isoform X1 [K04393]
- 121152510: filamin-A isoform X1 [K04437]
- AKT3 (121148020): RAC-gamma serine/threonine-protein kinase [K04456; EC 2.7.11.1]
- AKT1 (121152823): RAC-alpha serine/threonine-protein kinase isoform X1 [K04456; EC 2.7.11.1]
- AKT2 (121153647): RAC-beta serine/threonine-protein kinase isoform X1 [K04456; EC 2.7.11.1]
- CCND1 (121150074): G1/S-specific cyclin-D1 isoform X1 [K04503]
- THBS2 (121146291): (RefSeq) thrombospondin-2 [K04659]
- THBS4 (121160237): (RefSeq) thrombospondin-4 [K04659]
- COMP (121163285): cartilage oligomeric matrix protein [K04659]
- THBS3 (121168350): (RefSeq) thrombospondin-3 isoform X1 [K04659]
- ERBB2 (121170096): (RefSeq) receptor tyrosine-protein kinase erbB-2 isoform X1 [K05083; EC 2.7.10.1]
- IGF1R (121148868): (RefSeq) insulin-like growth factor 1 receptor isoform X1 [K05087; EC 2.7.10.1]
- PDGFRB (121154145): platelet-derived growth factor receptor beta isoform X1 [K05089; EC 2.7.10.1]
- FLT1 (121156246): FMS-like tyrosine kinase 1 [K05096; EC 2.7.10.1]
- 121170118: FMS-like tyrosine kinase 1 [K05096; EC 2.7.10.1]
- FLT4 (121145557): FMS-like tyrosine kinase 4 [K05097; EC 2.7.10.1]
- KDR (121147053): (RefSeq) vascular endothelial growth factor receptor 2 isoform X1 [K05098; EC 2.7.10.1]
- MET (121170862): proto-oncogene tyrosine-protein kinase Met [K05099; EC 2.7.10.1]
- VEGFA (121158383): vascular endothelial growth factor A [K05448]
- 121158611: vascular endothelial growth factor A [K05448]
- VEGFC (121146607): vascular endothelial growth factor C/D [K05449]
- VEGFD (121167792): vascular endothelial growth factor C/D [K05449]
- PDGFC (121150421): platelet derived growth factor C/D [K05450]
- PDGFD (121154272): platelet derived growth factor C/D [K05450]
- IGF1 (121159418): insulin-like growth factor 1 [K05459]
- HGF (121150285): hepatocyte growth factor [K05460]
- LAMC1 (121160078): laminin, gamma 1 [K05635]
- LAMB1 (121170901): laminin, beta 1 [K05636]
- LAMA2 (121146254): laminin, alpha 1/2 [K05637]
- LAMA1 (121149919): laminin, alpha 1/2 [K05637]
- CDH1 (121157710): (RefSeq) cadherin-1 [K05689]
- ACTG1 (121162629): (RefSeq) actin, cytoplasmic 2 [K05692]
- ACTB (121162794): (RefSeq) actin, cytoplasmic 1 isoform X1 [K05692]
- ACTN1 (121153014): (RefSeq) alpha-actinin-1 isoform X1 [K05699]
- ACTN4 (121153668): (RefSeq) alpha-actinin-4 isoform X1 [K05699]
- VCL (121153422): (RefSeq) vinculin isoform X1 [K05700]
- SRC (121157350): (RefSeq) proto-oncogene tyrosine-protein kinase Src isoform X1 [K05704; EC 2.7.10.2]
- FN1 (121160567): (RefSeq) fibronectin isoform X1 [K05717]
- ITGAL (121151539): (RefSeq) integrin alpha-L isoform X1 [K05718]
- ITGB1 (121164458): (RefSeq) integrin beta-1 isoform X1 [K05719]
- ARHGEF6 (121169015): (RefSeq) rho guanine nucleotide exchange factor 6 isoform X1 [K05729]
- PXN (121172112): paxillin [K05760]
- COL1A2 (121145689): collagen type I alpha [K06236]
- COL1A1 (121169711): collagen type I alpha [K06236]
- COL4A4 (121158157): (RefSeq) collagen alpha-4(IV) chain [K06237]
- COL4A3 (121158158): (RefSeq) collagen alpha-3(IV) chain [K06237]
- COL4A1 (121163468): (RefSeq) collagen alpha-1(IV) chain [K06237]
- COL4A2 (121163757): (RefSeq) collagen alpha-2(IV) chain [K06237]
- 121168088: collagen alpha-4(IV) chain-like [K06237]
- COL4A5 (121169268): (RefSeq) collagen alpha-5(IV) chain isoform X1 [K06237]
- COL4A6 (121169505): (RefSeq) collagen alpha-6(IV) chain [K06237]
- COL6A6 (121144648): (RefSeq) collagen alpha-6(VI) chain [K06238]
- COL6A5 (121144662): (RefSeq) collagen alpha-5(VI) chain [K06238]
- COL6A3 (121151180): (RefSeq) collagen alpha-3(VI) chain [K06238]
- COL6A2 (121160634): (RefSeq) collagen alpha-2(VI) chain [K06238]
- COL6A1 (121160720): (RefSeq) collagen alpha-1(VI) chain [K06238]
- LAMA3 (121159528): laminin, alpha 3/5 [K06240]
- LAMA5 (121161650): laminin, alpha 3/5 [K06240]
- LAMA4 (121158438): laminin, alpha 4 [K06241]
- LAMB2 (121165693): laminin, beta 2 [K06243]
- LAMB3 (121159860): laminin, beta 3 [K06244]
- LAMC3 (121145100): laminin, gamma 3 [K06247]
- CHAD (121169908): chondroadherin [K06248]
- RELN (121150458): reelin [K06249; EC 3.4.21.-]
- 121166947: reelin [K06249; EC 3.4.21.-]
- VTN (121169928): (RefSeq) vitronectin [K06251]
- TNC (121144694): tenascin [K06252]
- TNN (121159227): tenascin [K06252]
- TNR (121159256): tenascin [K06252]
- TNXB (121161777): tenascin [K06252]
- IBSP (121147397): integrin binding sialoprotein [K06253]
- TLN1 (121144607): (RefSeq) talin-1 [K06271]
- TLN2 (121148554): (RefSeq) talin-2 [K06271]
- ILK (121145236): integrin-linked kinase [K06272; EC 2.7.11.1]
- PARVB (121161040): (RefSeq) beta-parvin isoform X1 [K06275]
- PARVG (121161058): (RefSeq) gamma-parvin isoform X1 [K06275]
- PARVA (121162118): (RefSeq) alpha-parvin [K06275]
- ITGAM (121151510): (RefSeq) integrin alpha-M isoform X1 [K06461]
- ITGAX (121151512): (RefSeq) integrin alpha-X isoform X1 [K06462]
- ITGB2 (121160714): (RefSeq) integrin beta-2 [K06464]
- 121167174: integrin beta-2-like [K06464]
- ITGA2B (121162299): (RefSeq) integrin alpha-IIb [K06476]
- ITGA1 (121154520): (RefSeq) integrin alpha-1 [K06480]
- ITGA2 (121154523): (RefSeq) integrin alpha-2 [K06481]
- ITGA3 (121169842): (RefSeq) integrin alpha-3 isoform X1 [K06482]
- ITGA4 (121150702): (RefSeq) integrin alpha-4 isoform X1 [K06483]
- ITGA5 (121156392): (RefSeq) integrin alpha-5 isoform X1 [K06484]
- ITGA6 (121150665): (RefSeq) integrin alpha-6 isoform X1 [K06485]
- ICAM3 (121160464): (RefSeq) intercellular adhesion molecule 3 isoform X1 [K06486]
- ITGAV (121150713): (RefSeq) integrin alpha-V isoform X1 [K06487]
- ICAM1 (121160459): (RefSeq) intercellular adhesion molecule 1 isoform X1 [K06490]
- ITGB3 (121162353): (RefSeq) integrin beta-3 isoform X1 [K06493]
- 121162481: intercellular adhesion molecule 2-like isoform X1 [K06523]
- 121162486: intercellular adhesion molecule 2-like [K06523]
- ITGAE (121170298): (RefSeq) integrin alpha-E [K06524]
- ITGB4 (121162564): (RefSeq) integrin beta-4 isoform X1 [K06525]
- VCAM1 (121168435): (RefSeq) vascular cell adhesion protein 1 isoform X1 [K06527]
- ICAM4 (121160462): (RefSeq) intercellular adhesion molecule 4 isoform X1 [K06581]
- ITGA7 (121163174): (RefSeq) integrin alpha-7 isoform X1 [K06583]
- ITGA8 (121147944): integrin alpha 8 [K06584]
- ITGA9 (121145694): integrin alpha 9 [K06585]
- ITGA10 (121168408): integrin alpha 10 [K06586]
- ITGA11 (121148716): integrin alpha 11 [K06587]
- 121167264: integrin beta-5 [K06588]
- ITGB5 (121171300): (RefSeq) integrin beta-5 [K06588]
- ITGB6 (121150868): (RefSeq) integrin beta-6 isoform X1 [K06589]
- ITGB7 (121155952): (RefSeq) integrin beta-7 isoform X1 [K06590]
- ITGB8 (121145779): (RefSeq) integrin beta-8 [K06591]
- MADCAM1 (121162970): mucosal vascular addressin cell adhesion molecule 1 [K06779]
- NPNT (121147059): nephronectin [K06824]
- FBN1 (121148729): fibrillin 1 [K06825]
- MTOR (121161492): serine/threonine-protein kinase mTOR [K07203; EC 2.7.11.1]
- RAC2 (121160070): Ras-related C3 botulinum toxin substrate 2 [K07860]
- RAC3 (121162607): Ras-related C3 botulinum toxin substrate 3 [K07861]
- COL9A2 (121152380): collagen type IX alpha [K08131]
- COL9A1 (121158343): collagen type IX alpha [K08131]
- COL9A3 (121161698): collagen type IX alpha [K08131]
- CCND2 (121155435): G1/S-specific cyclin-D2 [K10151]
- CCND3 (121158572): G1/S-specific cyclin-D3 isoform X1 [K10152]
- TGFB1 (121153624): transforming growth factor beta-1 [K13375]
- 121153777: transforming growth factor beta-1 [K13375]
- THBS1 (121148469): (RefSeq) thrombospondin-1 [K16857]
- VEGFB (121150087): vascular endothelial growth factor B [K16858]
- 121159253: vascular endothelial growth factor B [K16858]
- PGF (121153133): placenta growth factor [K16859]
- FERMT3 (121150312): (RefSeq) fermitin family homolog 3 [K17084]
- PDGFB (121160477): platelet-derived growth factor subunit B [K17386]
- COL2A1 (121155601): collagen type II alpha [K19719]
- DMP1 (121147343): dentin matrix acidic phosphoprotein 1 [K23328]
- LIMS2 (121150339): LIM and senescent cell antigen-like-containing domain protein 1/2 [K23354]
- LIMS1 (121153073): LIM and senescent cell antigen-like-containing domain protein 1/2 [K23354]
- FRAS1 (121147330): extracelluar matrix protein FRAS1 [K23379]
- FREM1 (121144553): (RefSeq) FRAS1-related extracellular matrix protein 1 isoform X1 [K23380]
- FREM2 (121163529): (RefSeq) FRAS1-related extracellular matrix protein 2 [K23380]
- DSPP (121147342): dentin sialophosphoprotein [K23573]
